Pentose phosphate pathway in Vanessa tameamea

Class: Carbohydrate degradation. Proteins placed by automatic annotation (unreviewed entries).

Sub-pathway: D-ribulose 5-phosphate from D-glucose 6-phosphate (oxidative stage)
Step 1 of 3: glucose-6-phosphate dehydrogenase (NADP(+)) (EC 1.1.1.49); glucose-6-phosphate dehydrogenase [NAD(P)(+)] (EC 1.1.1.363). Genes: LOC113394321 (A0A8B8HR95)
  D-glucose 6-phosphate + NADP(+) = 6-phospho-D-glucono-1,5-lactone + NADPH + H(+) [RHEA:15841]
Step 2 of 3: 6-phosphogluconolactonase (EC 3.1.1.31). Genes: LOC113397726 (A0A8B8I4Q4)
  6-phospho-D-glucono-1,5-lactone + H2O = 6-phospho-D-gluconate + H(+) [RHEA:12556]
Step 3 of 3: phosphogluconate dehydrogenase (NADP(+)-dependent, decarboxylating) (EC 1.1.1.44). Genes: LOC113404121 (A0A8B8IVT3)
  6-phospho-D-gluconate + NADP(+) = D-ribulose 5-phosphate + CO2 + NADPH [RHEA:10116]

Not placed at a step:
Other members. Genes: LOC113397594 (A0A8B8I5W3)
